Peptide metabolism in Pediococcus acidilactici ERR2221294
Subsystem of AGORA2 Pediococcus acidilactici ERR2221294, a genome-scale metabolic model of Pediococcus acidilactici ERR2221294, version 2.01. It holds 18 reactions and 1 gene.
Reactions are grouped by the subsystem they have in other AGORA2 strains.

1. Hydrolysis of L-alanyl-L-aspartate, EC 3.4.11.23
   L-alanyl-L-aspartate + H2O ⇌ L-alanine + L-aspartate  (cytoplasm)
   Genes: ERR2221294.contigs.RAST.CDS.763
   MetaNetX MNXR63966

2. Hydrolysis of L-alanyl-L-glutamine, EC 3.4.11.23
   L-alanyl-L-glutamine + H2O ⇌ L-alanine + L-glutamine  (cytoplasm)
   Genes: ERR2221294.contigs.RAST.CDS.763
   MetaNetX MNXR63967

3. Hydrolysis of L-alanyl-L-glutamate, EC 3.4.11.23
   L-alanyl-L-glutamate + H2O ⇌ L-alanine + L-glutamate  (cytoplasm)
   Genes: ERR2221294.contigs.RAST.CDS.763
   MetaNetX MNXR46338

4. Hydrolysis of L-alanylglycine, EC 3.4.11.23
   L-alanylglycine + H2O ⇌ L-alanine + Glycine  (cytoplasm)
   Genes: ERR2221294.contigs.RAST.CDS.763
   MetaNetX MNXR63968

5. Hydrolysis of L-alanyl-L-histidine, EC 3.4.11.23
   L-alanyl-L-histidine + H2O ⇌ L-alanine + L-histidine  (cytoplasm)
   Genes: ERR2221294.contigs.RAST.CDS.763
   MetaNetX MNXR63969

6. Hydrolysis of L-alanyl-L-leucine, EC 3.4.11.23
   L-alanyl-L-leucine + H2O ⇌ L-alanine + L-leucine  (cytoplasm)
   Genes: ERR2221294.contigs.RAST.CDS.763
   MetaNetX MNXR14387

7. Hydrolysis of L-alanyl-L-threonine, EC 3.4.11.23
   L-alanyl-L-threonine + H2O ⇌ L-alanine + L-threonine  (cytoplasm)
   Genes: ERR2221294.contigs.RAST.CDS.763
   MetaNetX MNXR80879

8. Hydrolysis of L-methionyl-L-alanine, EC 3.4.11.23
   H2O + L-methionyl-L-alanine ⇌ L-alanine + L-methionine  (cytoplasm)
   Genes: ERR2221294.contigs.RAST.CDS.763
   MetaNetX MNXR80876

9. Hydrolysis of Glycyl-L-methionine, EC 3.4.11.23
   Glycyl-L-methionine + H2O ⇌ Glycine + L-methionine  (cytoplasm)
   Genes: ERR2221294.contigs.RAST.CDS.763
   MetaNetX MNXR63965

10. Hydrolysis of Glycyl-L-asparagine, EC 3.4.11.23
   Glycyl-L-asparagine + H2O ⇌ L-asparagine + Glycine  (cytoplasm)
   Genes: ERR2221294.contigs.RAST.CDS.763
   MetaNetX MNXR63971

11. Hydrolysis of Glycyl-L-aspartate, EC 3.4.11.23
   Glycyl-L-aspartate + H2O ⇌ L-aspartate + Glycine  (cytoplasm)
   Genes: ERR2221294.contigs.RAST.CDS.763
   MetaNetX MNXR63975

12. Hydrolysis of Glycyl-L-glutamine, EC 3.4.11.23
   Glycyl-L-glutamine + H2O ⇌ L-glutamine + Glycine  (cytoplasm)
   Genes: ERR2221294.contigs.RAST.CDS.763
   MetaNetX MNXR63972

13. Hydrolysis of Glycyl-L-glutamate, EC 3.4.11.23
   Glycyl-L-glutamate + H2O ⇌ L-glutamate + Glycine  (cytoplasm)
   Genes: ERR2221294.contigs.RAST.CDS.763
   MetaNetX MNXR63973

14. Hydrolysis of Glycylleucine, EC 3.4.11.2
   Glycylleucine + H2O ⇌ Glycine + L-leucine  (cytoplasm)
   Genes: ERR2221294.contigs.RAST.CDS.763
   MetaNetX MNXR100349

15. Hydrolysis of Glycylphenylalanine, EC 3.4.11.2
   Glycylphenylalanine + H2O ⇌ Glycine + L-phenylalanine  (cytoplasm)
   Genes: ERR2221294.contigs.RAST.CDS.763
   MetaNetX MNXR100357

16. Hydrolysis of Prolylglycine, EC 3.4.13.18
   Glycylproline + H2O ⇌ Glycine + L-proline  (cytoplasm)
   Genes: ERR2221294.contigs.RAST.CDS.763
   MetaNetX MNXR100360

17. Hydrolysis of Glycyl-L-tyrosine, EC 3.4.11.23
   Glycyl-L-tyrosine + H2O ⇌ Glycine + L-tyrosine  (cytoplasm)
   Genes: ERR2221294.contigs.RAST.CDS.763
   MetaNetX MNXR29607

18. Gly-Cys aminopeptidase
   Gly-Cys + H2O → L-cysteine + Glycine  (cytoplasm)
   Genes: ERR2221294.contigs.RAST.CDS.763
   MetaNetX MNXR29604